AGORA2 Streptococcus sp I G2: Glutamate metabolism
Organism: Streptococcus sp I G2
3 reactions and 3 genes.

1. glutamate racemase (GLUR), EC 5.1.1.3
   D-Glutamate <=> L-glutamate  (cytosol)
   Genes: 1156431.4.peg.976
   MetaNetX MNXR31606

2. Glutamine Synthetase (GLNS), EC 6.3.1.2
   ATP + L-glutamate + Ammonium => ADP + L-glutamine + H+ + phosphate  (cytosol)
   Genes: 1156431.4.peg.1213
   Rhea 16172; KEGG R00253; MetaNetX MNXR100024

3. glutamate dehydrogenase (NADP) (GLUDy), EC 1.4.1.4
   L-glutamate + H2O + NADP+ <=> 2-Oxoglutarate + H+ + NADPH + Ammonium  (cytosol)
   Genes: 1156431.4.peg.1119
   MetaNetX MNXR82980